Organism: Fluviicoccus keumensis. Proteins placed by automatic annotation (unreviewed entries).

Sub-pathway: L-serine from 3-phospho-D-glycerate
Step 1 of 3: phosphoglycerate dehydrogenase (EC 1.1.1.95); 2-oxoglutarate reductase (EC 1.1.1.399). Genes: EV700_3137 (A0A4Q7YJB4)
  (2R)-3-phosphoglycerate + NAD(+) = 3-phosphooxypyruvate + NADH + H(+) [RHEA:12641]
  (R)-2-hydroxyglutarate + NAD(+) = 2-oxoglutarate + NADH + H(+) [RHEA:49612]
Step 2 of 3: phosphoserine transaminase (EC 2.6.1.52). Genes: serC (EV700_1746, A0A4Q7Z5G9)
  O-phospho-L-serine + 2-oxoglutarate = 3-phosphooxypyruvate + L-glutamate [RHEA:14329]
  4-(phosphooxy)-L-threonine + 2-oxoglutarate = (R)-3-hydroxy-2-oxo-4-phosphooxybutanoate + L-glutamate [RHEA:16573]
Step 3 of 3: phosphoserine phosphatase (EC 3.1.3.3). Genes: EV700_1085 (A0A4Q7Z9G4)
  O-phospho-D-serine + H2O = D-serine + phosphate [RHEA:24873]
  O-phospho-L-serine + H2O = L-serine + phosphate [RHEA:21208]

Pathway: L-serine biosynthesis (amino-acid biosynthesis) in Fluviicoccus keumensis.
